Aflatoxin biosynthesis in Gibberella zeae (strain PH-1 / ATCC MYA-4620 / FGSC 9075 / NRRL 31084)
Subsystem of Path2Models BMID000000141470, a genome-scale metabolic model of Gibberella zeae (strain PH-1 / ATCC MYA-4620 / FGSC 9075 / NRRL 31084). It holds 1 reaction and 1 gene.
The model assigns no subsystems; reactions are grouped by the KEGG pathway of their KEGG reaction, so a group may be only a fragment of its pathway. Arrows are two-way because the pipeline did not curate directions.

1. Acetyl-CoA:carbon-dioxide ligase (ADP-forming), EC 6.4.1.2
   H(+) + malonyl-CoA(5-) + ADP + phosphate ⇌ acetyl-CoA(4-) + ATP + bicarbonate  (intracellular)
   Genes: FG06580_1